# Sulfur metabolism - Paramagnetospirillum magneticum
KEGG pathway mag00920
Organism: Paramagnetospirillum magneticum (Prokaryotes > Bacteria > Alphaproteobacteria > Paramagnetospirillum)
Derived from the reference map by orthology, which does not show that the pathway is active here.
Class: Metabolism > Energy metabolism

Sulfur is an essential element for life and the metabolism of organic sulfur compounds plays an important role in the global sulfur cycle. Sulfur occurs in various oxidation states ranging from +6 in sulfate to -2 in sulfide (H2S). Sulfate reduction can occur in both an energy consuming assimilatory pathway and an energy producing dissimilatory pathway. The assimilatory pathway, which is found in a wide range of organisms, produces reduced sulfur compounds for the biosynthesis of S-containing amino acids and does not lead to direct excretion of sulfide. In the dissimilatory pathway, which is restricted to obligatory anaerobic bacterial and archaeal lineages, sulfate (or sulfur) is the terminal electron acceptor of the respiratory chain producing large quantities of inorganic sulfide. Both pathways start from the activation of sulfate by reaction with ATP to form adenylyl sulfate (APS). In the assimilatory pathway APS is converted to 3'-phosphoadenylyl sulfate (PAPS) and then reduced to sulfite, and sulfite is further reduced to sulfide by the assimilatory sulfite reductase. In the dissimilatory pathway APS is directly reduced to sulfite, and sulfite is further reduced to sulfide by the dissimilatory sulfite reductase. The capacity for oxidation of sulfur is quite widespread among bacteria and archaea, comprising phototrophs and chemolithoautotrophs. The SOX (sulfur-oxidation) system is a well-known sulfur oxidation pathway and is found in both photosynthetic and non-photosynthetic sulfur-oxidizing bacteria. Green sulfur bacteria and purple sulfur bacteria carry out anoxygenic photosynthesis with reduced sulfur compounds such as sulfide and elemental sulfur, as well as thiosulfate (in some species with the SOX system), as the electron donor for photoautotrophic growth. In some chemolithoautotrophic sulfur oxidizers (such as Thiobacillus denitrificans), it has been suggested that dissimilatory sulfur reduction enzymes operate in the reverse direction, forming a sulfur oxidation pathway from sulfite to APS and then to sulfate.

## Cysteine biosynthesis, serine => cysteine (module M00021, complete in this genome)
1. L-Serine => O-Acetyl-L-serine. L-Serine + Acetyl-CoA <=> O-Acetyl-L-serine + CoA (R00586, EC 2.3.1.30). Catalysed by serine O-acetyltransferase: amb1852, amb3031.
2. O-Acetyl-L-serine + Hydrogen sulfide => L-Cysteine. O-Acetyl-L-serine + Hydrogen sulfide <=> L-Cysteine + Acetate (R00897, EC 2.5.1.47). Catalysed by cysteine synthase: amb0199, amb1300.

## Assimilatory sulfate reduction, sulfate => H2S (module M00176, partly present)
1. Sulfate <=> Adenylyl sulfate. ATP + Sulfate <=> Diphosphate + Adenylyl sulfate (R00529, EC 2.7.7.4). Catalysed by bifunctional enzyme CysN/CysC: amb2212; sulfate adenylyltransferase subunit 2: amb2211.
2. Adenylyl sulfate => 3'-Phosphoadenylyl sulfate. ATP + Adenylyl sulfate <=> ADP + 3'-Phosphoadenylyl sulfate (R00509, EC 2.7.1.25). Catalysed by bifunctional enzyme CysN/CysC: amb2212.
3. 3'-Phosphoadenylyl sulfate => Sulfite. Thioredoxin + 3'-Phosphoadenylyl sulfate <=> Thioredoxin disulfide + Sulfite + Adenosine 3',5'-bisphosphate (R02021, EC 1.8.4.8). Catalysed by phosphoadenosine phosphosulfate reductase: amb2210.
4. Sulfite <=> Hydrogen sulfide. Hydrogen sulfide + 3 NADP+ + 3 H2O <=> Sulfite + 3 NADPH + 3 H+ (R00858, EC 1.8.1.2). Catalysed by sulfite reductase (NADPH) hemoprotein beta-component: amb2209.

## Dissimilatory sulfate reduction, sulfate => H2S (module M00596, partly present)
1. Sulfate <=> Adenylyl sulfate. Reaction R00529 (amb2212, amb2211), as in step 1 of module M00176.
2. Adenylyl sulfate <=> Sulfite. Reaction R08553. No gene is listed for this step.
3. Sulfite <=> Protein-trisulfide. Protein-trisulfide + NAD+ + 3 H2O <=> Protein dithiol + Sulfite + NADH + H+ (R00861, EC 1.8.1.22). Catalysed by dissimilatory sulfite reductase alpha subunit: amb3367; dissimilatory sulfite reductase beta subunit: amb3368; dissimilatory sulfite reductase flavoprotein subunit: amb3375.
4. Protein-trisulfide <=> Hydrogen sulfide. Hydrogen sulfide + Protein dithiol + 2 p-Benzoquinone <=> Protein-trisulfide + 2 Hydroquinone (R13227, EC 1.8.5.10). Catalysed by [DsrC]-trisulfide reductase subunit M: amb3373; [DsrC]-trisulfide reductase subunit K: amb3374; [DsrC]-trisulfide reductase subunit J: amb3376; [DsrC]-trisulfide reductase subunit O: amb3377; [DsrC]-trisulfide reductase subunit P: amb3378.

## Dimethylsulfoniopropionate (DMSP) degradation, demethylation pathway, DMSP => methanethiol (module M00990, partly present)
1. S,S-Dimethyl-beta-propiothetin => 3-(Methylthio)propanoate. Reaction R10333. No gene is listed for this step.
2. 3-(Methylthio)propanoate => 3-(Methylthio)propanoyl-CoA. ATP + 3-(Methylthio)propanoate + CoA <=> AMP + Diphosphate + 3-(Methylthio)propanoyl-CoA (R10820, EC 6.2.1.44). Catalysed by 3-(methylthio)propionyl---CoA ligase: amb2501, amb2631.
3. 3-(Methylthio)propanoyl-CoA => 3-(Methylthio)acryloyl-CoA. 3-(Methylthio)propanoyl-CoA + Acceptor <=> 3-(Methylthio)acryloyl-CoA + Reduced acceptor (R11130, EC 1.3.99.41). Catalysed by 3-(methylsulfanyl)propanoyl-CoA dehydrogenase: amb2634.
4. 3-(Methylthio)acryloyl-CoA => Methanethiol + Acetaldehyde. Reaction R10936. No gene is listed for this step.

## Further reactions
  Thiosulfate => Sulfate. Thiosulfate + 5 H2O + 8 Ferricytochrome c <=> 2 Sulfate + 8 Ferrocytochrome c + 10 H+ (R10151). Catalysed by sulfur-oxidizing protein SoxY: amb0856; sulfur-oxidizing protein SoxZ: amb0855.
  Hydrogen sulfide => Sulfur. Hydrogen sulfide + 2 Ferricytochrome c <=> Sulfur + 2 Ferrocytochrome c + 2 H+ (R09499, EC 1.8.2.3). Catalysed by sulfide dehydrogenase [flavocytochrome c] flavoprotein chain: amb2173; cytochrome subunit of sulfide dehydrogenase: amb2172.
  3'-Phosphoadenylyl sulfate => Adenylyl sulfate. 3'-Phosphoadenylyl sulfate + H2O <=> Adenylyl sulfate + Orthophosphate (R00508, EC 3.1.3.7). Catalysed by 3'(2'), 5'-bisphosphate nucleotidase: amb3708.
  O-Succinyl-L-homoserine + Hydrogen sulfide => Succinate + L-Homocysteine. O-Succinyl-L-homoserine + Hydrogen sulfide <=> L-Homocysteine + Succinate (R01288, EC 2.5.1.-). Catalysed by O-succinylhomoserine sulfhydrylase: amb4225.
  Hydrogen sulfide => Polysulfide. n Hydrogen sulfide + n Quinone <=> Polysulfide + n Hydroquinone (R10152, EC 1.8.5.4). Catalysed by sulfide:quinone oxidoreductase: amb1817.
  Sulfite => Sulfate. Sulfite + Quinone + H2O <=> Sulfate + Hydroquinone (R11487, EC 1.8.5.6). Catalysed by sulfite dehydrogenase (quinone) subunit SoeA: amb3541; sulfite dehydrogenase (quinone) subunit SoeB: amb3542; sulfite dehydrogenase (quinone) subunit SoeC: amb3543.
  Thiosulfate => Sulfite. Thiosulfate + Cyanide ion <=> Sulfite + Thiocyanate (R01931, EC 2.8.1.1). Catalysed by thiosulfate/3-mercaptopyruvate sulfurtransferase: amb1299.
  Tetrathionate => Thiosulfate. Tetrathionate + 2 e- <=> 2 Thiosulfate (R10150). Catalysed by tetrathionate reductase subunit A: amb3286; tetrathionate reductase subunit B: amb3289; tetrathionate reductase subunit C: amb3288.
  L-Homoserine => O-Succinyl-L-homoserine. Succinyl-CoA + L-Homoserine <=> CoA + O-Succinyl-L-homoserine (R01777, EC 2.3.1.46). Catalysed by homoserine O-acetyltransferase/O-succinyltransferase: amb3972.
  Trithionate + HO- + NAD+ + 2 H2O <=> 3 HSO3- + NADH + H+ (R00295, EC 1.8.1.22). Catalysed by dissimilatory sulfite reductase alpha subunit: amb3367; dissimilatory sulfite reductase beta subunit: amb3368; dissimilatory sulfite reductase flavoprotein subunit: amb3375.

## Other genes on the map
  amb3567: ABC-type sulfate transport system, periplasmic component [K02048]
  amb2009: ABC-type sulfate transport system [K23163]
  amb2010: ABC-type sulfate transport system [K02046]
  amb3566: ABC-type sulfate transport system, permease component [K02046]
  amb2011: ABC-type sulfate transport system [K02047]
  amb3565: ABC-type sulfate transport system, permease component [K02047]
  amb2012: ABC-type sulfate/molybdate transport systems [K02045; EC 7.3.2.3]
  amb1854: ABC-type nitrate/sulfonate/bicarbonate transport systems, periplasmic components [K15553]
  amb1860: ABC-type nitrate/sulfonate/bicarbonate transport systems [K15553]
  amb1863: ABC-type nitrate/sulfonate/bicarbonate transport systems [K15553]
  amb1855: ABC-type nitrate/sulfonate/bicarbonate transport system, permease component [K15554]
  amb1859: ABC-type nitrate/sulfonate/bicarbonate transport system [K15554]
  amb1864: ABC-type nitrate/sulfonate/bicarbonate transport system [K15554]
  amb1858: ABC-type nitrate/sulfonate/bicarbonate transport system [K15555; EC 7.6.2.14]
  amb1865: ABC-type nitrate/sulfonate/bicarbonate transport system [K15555; EC 7.6.2.14]

## Compounds on the reference map, across all species
Acetate; Succinate; 3'-Phosphoadenylyl sulfate; Adenosine 3',5'-bisphosphate; Sulfate; L-Serine; Acetaldehyde; Sulfur; Sulfite; L-Cysteine; L-Homocysteine; Adenylyl sulfate; Taurine; L-Homoserine; Hydrogen sulfide; Thiosulfate; Methanethiol; Dimethyl sulfide; O-Acetyl-L-serine; O-Succinyl-L-homoserine; Trithionate; Tetrathionate; 2-(Methylthio)ethanesulfonate; S,S-Dimethyl-beta-propiothetin; 3-(Methylthio)propanoate; Dimethyl sulfone; Dimethyl sulfoxide; Methanesulfonic acid; Alkanesulfonate; S-Sulfanylglutathione; Polysulfide; 3-(Methylthio)propanoyl-CoA; 3-(Methylthio)acryloyl-CoA; Protein-trisulfide

## Modules complete in this genome
  Cysteine biosynthesis, serine => cysteine (M00021)
  Sulfide oxidation, sulfide => sulfur (M00985)

## Related pathways
  Glycine, serine and threonine metabolism; Cysteine and methionine metabolism; Methane metabolism; Other carbon fixation pathways
